Path2Models BMID000000141709: D-Arginine and D-ornithine metabolism
Organism: Brucella abortus (strain 2308)
3 reactions and 1 gene.
The model assigns no subsystems; reactions are grouped by the KEGG pathway of their KEGG reaction, so a group may be only a fragment of its pathway. Arrows are two-way because the pipeline did not curate directions.

1. D-Arginine:2-oxoglutarate aminotransferase, EC 2.6.1.21
   D-argininium(1+) + a 2-oxocarboxylate ⇌ 5-guanidino-2-oxopentanoate + a D-amino acid  (intracellular)
   Genes: BAB2_0301

2. D-Ornithine:2-oxoglutarate aminotransferase, EC 2.6.1.21
   D-ornithinium(1+) + a 2-oxocarboxylate ⇌ 5-amino-2-oxopentanoic acid zwitterion + a D-amino acid  (intracellular)
   Genes: BAB2_0301

3. D-Ornithine:oxygen oxidoreductase (deaminating), EC 1.4.3.3
   NH4(+) + 5-amino-2-oxopentanoic acid zwitterion + hydrogen peroxide ⇌ D-ornithinium(1+) + H2O + dioxygen  (intracellular)
   Genes: BAB2_0301